UDP-alpha-D-glucuronate biosynthesis in Halomonas salipaludis

Class: Nucleotide-sugar biosynthesis. Proteins placed by automatic annotation (unreviewed entries).

Sub-pathway: UDP-alpha-D-glucuronate from UDP-alpha-D-glucose
Step 1 of 1: UDP-glucose 6-dehydrogenase (EC 1.1.1.22). Genes: CK498_23645 (A0A2A2EPC8), CK498_11250 (A0A2A2ET15), CK498_02625 (A0A2A2F3V6)
  UDP-alpha-D-glucose + 2 NAD(+) + H2O = UDP-alpha-D-glucuronate + 2 NADH + 3 H(+) [RHEA:23596]
